Propanoyl-CoA degradation in Pararhizobium antarcticum

Class: Metabolic intermediate metabolism. Proteins placed by automatic annotation (unreviewed entries).

Sub-pathway: succinyl-CoA from propanoyl-CoA
Step 1 of 3: propionyl-CoA carboxylase (EC 6.4.1.3). Genes: AX760_07125 (A0A657LQX4)
  propanoyl-CoA + hydrogencarbonate + ATP = (S)-methylmalonyl-CoA + ADP + phosphate + H(+) [RHEA:23720]
